Organism: Streptomyces scabichelini. Proteins placed by automatic annotation (unreviewed entries).

Sub-pathway: acetoacetate and fumarate from L-phenylalanine
Step 4 of 6: homogentisate 1,2-dioxygenase (EC 1.13.11.5). Genes: hmgA (G5C60_45600, A0A6G4VKP3)
  homogentisate + O2 = 4-maleylacetoacetate + H(+) [RHEA:15449]

Not placed at a step:
Other members. Genes: fahA (G5C60_23830, A0A6G4V8Z2)

Pathway: L-phenylalanine degradation (amino-acid degradation) in Streptomyces scabichelini.
